Organism: Furnarius figulus. Proteins placed by automatic annotation (unreviewed entries).

Member: diacylglycerol kinase (ATP) (EC 2.7.1.107). Genes: Dgkd_1 (FURFIG_R08204, A0A7K5B5C2)
  a 1,2-diacyl-sn-glycerol + ATP = a 1,2-diacyl-sn-glycero-3-phosphate + ADP + H(+) [RHEA:10272]
  1,2-di-(9Z-octadecenoyl)-sn-glycerol + ATP = 1,2-di-(9Z-octadecenoyl)-sn-glycero-3-phosphate + ADP + H(+) [RHEA:40327]
Member: diacylglycerol kinase (ATP) (EC 2.7.1.107). Genes: Dgki (FURFIG_R02722, A0A7K5B797)
  a 1,2-diacyl-sn-glycerol + ATP = a 1,2-diacyl-sn-glycero-3-phosphate + ADP + H(+) [RHEA:10272]
  1,2-di-(9Z-octadecenoyl)-sn-glycerol + ATP = 1,2-di-(9Z-octadecenoyl)-sn-glycero-3-phosphate + ADP + H(+) [RHEA:40327]
  1-octadecanoyl-2-(5Z,8Z,11Z,14Z-eicosatetraenoyl)-sn-glycerol + ATP = 1-octadecanoyl-2-(5Z,8Z,11Z,14Z-eicosatetraenoyl)-sn-glycero-3-phosphate + ADP + H(+) [RHEA:40323]
Member: diacylglycerol kinase (ATP) (EC 2.7.1.107). Genes: Dgkb (FURFIG_R06133, A0A7K5AJ12)
  a 1,2-diacyl-sn-glycerol + ATP = a 1,2-diacyl-sn-glycero-3-phosphate + ADP + H(+) [RHEA:10272]
  1,2-di-(9Z-octadecenoyl)-sn-glycerol + ATP = 1,2-di-(9Z-octadecenoyl)-sn-glycero-3-phosphate + ADP + H(+) [RHEA:40327]
  1-octadecanoyl-2-(5Z,8Z,11Z,14Z-eicosatetraenoyl)-sn-glycerol + ATP = 1-octadecanoyl-2-(5Z,8Z,11Z,14Z-eicosatetraenoyl)-sn-glycero-3-phosphate + ADP + H(+) [RHEA:40323]
  1,2-didecanoyl-sn-glycerol + ATP = 1,2-didecanoyl-sn-glycero-3-phosphate + ADP + H(+) [RHEA:43428]
Member: diacylglycerol kinase (ATP) (EC 2.7.1.107). Genes: Dgke (FURFIG_R03104, A0A7K5AF06), Dgkd_0 (FURFIG_R12401, A0A7K5B502), Dgkh (FURFIG_R10087, A0A7K5B7E3)
  1,2-di-(9Z-octadecenoyl)-sn-glycerol + ATP = 1,2-di-(9Z-octadecenoyl)-sn-glycero-3-phosphate + ADP + H(+) [RHEA:40327]
  a 1,2-diacyl-sn-glycerol + ATP = a 1,2-diacyl-sn-glycero-3-phosphate + ADP + H(+) [RHEA:10272]
Member: diacylglycerol kinase (ATP) (EC 2.7.1.107); ceramide kinase (EC 2.7.1.138); acylglycerol kinase (EC 2.7.1.94). Genes: Agk (FURFIG_R02723, A0A7K5B576)
  1,2-di-(9Z-octadecenoyl)-sn-glycerol + ATP = 1,2-di-(9Z-octadecenoyl)-sn-glycero-3-phosphate + ADP + H(+) [RHEA:40327]
  a 1,2-diacyl-sn-glycerol + ATP = a 1,2-diacyl-sn-glycero-3-phosphate + ADP + H(+) [RHEA:10272]
  a 1-acyl-sn-glycerol + ATP = a 1-acyl-sn-glycero-3-phosphate + ADP + H(+) [RHEA:33747]
  1-(5Z,8Z,11Z,14Z-eicosatetraenoyl)-sn-glycerol + ATP = 1-(5Z,8Z,11Z,14Z-eicosatetraenoyl)-sn-glycero-3-phosphate + ADP + H(+) [RHEA:43328]
  1-(9Z-octadecenoyl)-sn-glycerol + ATP = 1-(9Z-octadecenoyl)-sn-glycero-3-phosphate + ADP + H(+) [RHEA:41079]
  an N-acylsphing-4-enine + ATP = an N-acylsphing-4-enine 1-phosphate + ADP + H(+) [RHEA:17929]
  1-hexadecanoyl-sn-glycerol + ATP = 1-hexadecanoyl-sn-glycero-3-phosphate + ADP + H(+) [RHEA:43308]
  N-(hexanoyl)sphing-4-enine + ATP = N-hexanoylsphing-4-enine 1-phosphate + ADP + H(+) [RHEA:43312]
  2-(5Z,8Z,11Z,14Z-eicosatetraenoyl)-glycerol + ATP = 2-(5Z,8Z,11Z,14Z-eicosatetraenoyl)-sn-glycero-3-phosphate + ADP + H(+) [RHEA:43316]
  a 2-acylglycerol + ATP = a 2-acyl-sn-glycerol 3-phosphate + ADP + H(+) [RHEA:39847]
  a monoacylglycerol + ATP = a monoacyl-sn-glycero-3-phosphate + ADP + H(+) [RHEA:19293]
Member: diacylglycerol kinase (ATP) (EC 2.7.1.107); alkylglycerol kinase (EC 2.7.1.93). Genes: Dgkz (FURFIG_R10779, A0A7K5APV6)
  1,2-di-(9Z-octadecenoyl)-sn-glycerol + ATP = 1,2-di-(9Z-octadecenoyl)-sn-glycero-3-phosphate + ADP + H(+) [RHEA:40327]
  a 1,2-diacyl-sn-glycerol + ATP = a 1,2-diacyl-sn-glycero-3-phosphate + ADP + H(+) [RHEA:10272]
  1-octadecanoyl-2-(5Z,8Z,11Z,14Z-eicosatetraenoyl)-sn-glycerol + ATP = 1-octadecanoyl-2-(5Z,8Z,11Z,14Z-eicosatetraenoyl)-sn-glycero-3-phosphate + ADP + H(+) [RHEA:40323]
  1,2-didecanoyl-sn-glycerol + ATP = 1,2-didecanoyl-sn-glycero-3-phosphate + ADP + H(+) [RHEA:43428]
  1-O-hexadecyl-2-acetyl-sn-glycerol + ATP = 1-O-hexadecyl-2-acetyl-sn-glycero-3-phosphate + ADP + H(+) [RHEA:41676]
  1-O-hexadecyl-sn-glycerol + ATP = 1-O-hexadecyl-sn-glycero-3-phosphate + ADP + H(+) [RHEA:41672]
  a 1-O-alkyl-sn-glycerol + ATP = a 1-O-alkyl-sn-glycero-3-phosphate + ADP + H(+) [RHEA:16937]
  1-O-alkyl-2-acyl-sn-glycerol + ATP = 1-O-alkyl-2-acyl-sn-glycero-3-phosphate + ADP + H(+) [RHEA:44072]
  1-O-hexadecyl-2-(9Z-octadecenoyl)-sn-glycerol + ATP = 1-O-hexadecyl-2-(9Z-octadecenoyl)-sn-glycero-3-phosphate + ADP + H(+) [RHEA:40407]
  1-O-hexadecyl-2-(5Z,8Z,11Z,14Z-eicosatetraenoyl)-sn-glycerol + ATP = 1-O-hexadecyl-2-(5Z,8Z,11Z,14Z-eicosatetraenoyl)-sn-glycero-3-phosphate + ADP + H(+) [RHEA:40403]
  1-hexadecanoyl-2-(9Z-octadecenoyl)-sn-glycerol + ATP = 1-hexadecanoyl-2-(9Z-octadecenoyl)-sn-glycero-3-phosphate + ADP + H(+) [RHEA:43416]
  1,2-di-(5Z,8Z,11Z,14Z)-eicosatetraenoyl-sn-glycerol + ATP = 1,2-di-(5Z,8Z,11Z,14Z)-eicosatetraenoyl-sn-glycero-3-phosphate + ADP + H(+) [RHEA:40351]
  1-hexadecanoyl-2-(5Z,8Z,11Z,14Z-eicosatetraenoyl)-sn-glycerol + ATP = 1-hexadecanoyl-2-(5Z,8Z,11Z,14Z-eicosatetraenoyl)-sn-glycero-3-phosphate + ADP + H(+) [RHEA:40335]
  1-eicosanoyl-2-(5Z,8Z,11Z,14Z)-eicosatetraenoyl-sn-glycerol + ATP = 1-eicosanoyl-2-(5Z,8Z,11Z,14Z)-eicosatetraenoyl-sn-glycero-3-phosphate + ADP + H(+) [RHEA:40331]
  1-(9Z-octadecenoyl)-2-hexadecanoyl-sn-glycerol + ATP = 1-(9Z)-octadecenoyl-2-hexadecanoyl-sn-glycero-3-phosphate + ADP + H(+) [RHEA:43420]
  1,2-ditetradecanoyl-sn-glycerol + ATP = 1,2-ditetradecanoyl-sn-glycero-3-phosphate + ADP + H(+) [RHEA:43444]
  1-octadecanoyl-2-(9Z-octadecenoyl)-sn-glycerol + ATP = 1-octadecanoyl-2-(9Z-octadecenoyl)-sn-glycero-3-phosphate + ADP + H(+) [RHEA:43424]
  1-octadecanoyl-2-(4Z,7Z,10Z,13Z,16Z,19Z-docosahexaenoyl)-sn-glycerol + ATP = 1-octadecanoyl-2-(4Z,7Z,10Z,13Z,16Z,19Z-docosahexaenoyl)-sn-glycero-3-phosphate + ADP + H(+) [RHEA:40359]

Pathway: glycerolipid metabolism (lipid metabolism) in Furnarius figulus.
